Pathway: 11-beta-hydroxylase deficiency pathway
Species: Chlorocebus sabaeus
Database: Rat Genome Database Pathway Ontology annotations
Description: A form of congenital hyperplasia resulting from defects in the CYP11B1 gene.
Identifier: PW:0002168
Parent terms: is a congenital adrenal hyperplasia pathway
Evidence codes: ISO sequence orthology

Genes annotated directly: ISO from SMPDB (9):
- AKR1C4 (aldo-keto reductase family 1 member C4)
- AKR1D1 (aldo-keto reductase family 1 member D1)
- CYP11A1 (cytochrome P450 family 11 subfamily A member 1)
- CYP11B1 (cytochrome P450 family 11 subfamily B member 1)
- CYP11B2 (cytochrome P450 family 11 subfamily B member 2)
- CYP17A1 (cytochrome P450 family 17 subfamily A member 1)
- CYP21A2 (cytochrome P450 family 21 subfamily A member 2)
- HSD11B1 (hydroxysteroid 11-beta dehydrogenase 1)
- HSD11B2 (hydroxysteroid 11-beta dehydrogenase 2)
